Organism: Conidiobolus coronatus NRRL 28638. Proteins placed by automatic annotation (unreviewed entries).

Sub-pathway: dUMP from dCTP (dUTP route)
Step 2 of 2: dUTP diphosphatase (EC 3.6.1.23). Genes: CONCODRAFT_39742 (A0A137P533), CONCODRAFT_76900 (A0A137PHD8)
  dUTP + H2O = dUMP + diphosphate + H(+) [RHEA:10248]

Pathway: dUMP biosynthesis (pyrimidine metabolism) in Conidiobolus coronatus NRRL 28638.
